Clusters of the STRING functional association network
Organism: Agrobacterium bohemicum
Each line gives the genes, then the name.

ATO67_04010 (LysR family transcriptional regulator); ATO67_04160 (LysR family transcriptional regulator); ATO67_05725 (LysR family transcriptional regulator); ATO67_07630 (LysR family transcriptional regulator); ATO67_08135 (LysR family transcriptional regulator); ATO67_08230 (LysR family transcriptional regulator); ATO67_08745 (LysR family transcriptional regulator); ATO67_13655 (LysR family transcriptional regulator); ATO67_13940 (HTH lysR-type domain-containing protein); ATO67_14435 (LysR family transcriptional regulator); ATO67_14985 (LysR family transcriptional regulator); ATO67_15340 (LysR family transcriptional regulator); ATO67_15615 (LysR family transcriptional regulator); ATO67_15695 (LysR family transcriptional regulator); ATO67_15810 (LysR family transcriptional regulator); ATO67_18515 (LysR family transcriptional regulator); ATO67_19975 (LysR family transcriptional regulator) -> LysR substrate binding domain
ATO67_04010 (LysR family transcriptional regulator); ATO67_07630 (LysR family transcriptional regulator); ATO67_08230 (LysR family transcriptional regulator); ATO67_13655 (LysR family transcriptional regulator); ATO67_13940 (HTH lysR-type domain-containing protein); ATO67_14985 (LysR family transcriptional regulator); ATO67_15695 (LysR family transcriptional regulator) -> LysR substrate binding domain
ATO67_05725 (LysR family transcriptional regulator); ATO67_14435 (LysR family transcriptional regulator); ATO67_15340 (LysR family transcriptional regulator); ATO67_15615 (LysR family transcriptional regulator); ATO67_18515 (LysR family transcriptional regulator) -> LysR substrate binding domain
ATO67_02695 (HTH lysR-type domain-containing protein); ATO67_11165 (LysR family transcriptional regulator); ATO67_12365 (Transcriptional regulator); ATO67_13680 (LysR family transcriptional regulator); ATO67_13875 (LysR family transcriptional regulator); ATO67_13915 (HTH lysR-type domain-containing protein); ATO67_21920 (LysR family transcriptional regulator) -> LysR substrate binding domain
ATO67_08075 (MFS transporter); ATO67_08080 (AraC family transcriptional regulator); ATO67_12415 (TetR family transcriptional regulator); ATO67_12420 (Enamine deaminase RidA); ATO67_14280 (Phospholipase); ATO67_16620 (LysR family transcriptional regulator); ATO67_16625 (Oxidoreductase); ATO67_16630 (Uncharacterized protein); ATO67_19210 (3-oxoacyl-ACP reductase); ATO67_19215 (AraC family transcriptional regulator); ATO67_19220 (Uncharacterized protein); ATO67_20285 (Cyclophil_like2 domain-containing protein); ATO67_20300 (Uncharacterized protein); ATO67_20305 (Transcriptional regulator); ATO67_20310 (LysR family transcriptional regulator) -> Mixed, incl. Dienelactone hydrolase family, and Transcription regulator HTH, AraC, N-terminal
ATO67_14280 (Phospholipase); ATO67_20285 (Cyclophil_like2 domain-containing protein); ATO67_20300 (Uncharacterized protein); ATO67_20305 (Transcriptional regulator); ATO67_20310 (LysR family transcriptional regulator) -> Dienelactone hydrolase family, and Cyclophilin-like domain superfamily
ATO67_16620 (LysR family transcriptional regulator); ATO67_16625 (Oxidoreductase); ATO67_16630 (Uncharacterized protein); ATO67_19210 (3-oxoacyl-ACP reductase); ATO67_19215 (AraC family transcriptional regulator); ATO67_19220 (Uncharacterized protein) -> Mixed, incl. Transcription regulator HTH, AraC, N-terminal, and Double-strand break repair via nonhomologous end joining
ATO67_21285 (Beta-lactamase); ATO67_21290 (LysR family transcriptional regulator); ATO67_21300 (DNA polymerase); ATO67_21305 (Uncharacterized protein); ATO67_21310 (Uncharacterized protein) -> Mixed, incl. Antibiotic resistance, and Uracil-DNA glycosylase family 4
ATO67_01085 (HTH araC/xylS-type domain-containing protein); ATO67_01175 (Cupin); ATO67_04395 (AraC family transcriptional regulator); ATO67_04400 (Cupin); ATO67_05345 (Uncharacterized protein); ATO67_07935 (AraC family transcriptional regulator); ATO67_08235 (AraC family transcriptional regulator); ATO67_08240 (Fosmidomycin resistance protein); ATO67_08475 (AraC family transcriptional regulator); ATO67_10030 (Acetyltransferase); ATO67_12340 (Oxidoreductase); ATO67_12345 (Hydrolase); ATO67_12350 (AraC family transcriptional regulator); ATO67_12355 (Alcohol dehydrogenase); ATO67_12360 (GNAT family acetyltransferase); ATO67_16740 (Thiamine biosynthesis protein ThiJ); ATO67_16745 (Acetyltransferase); ftrA (Transcriptional regulator); ATO67_17185 (Transcriptional regulator); ATO67_17705 (Transcriptional regulator); ATO67_19130 (AraC family transcriptional regulator); ATO67_19285 (Uncharacterized protein); ATO67_19290 (AraC family transcriptional regulator); ATO67_19815 (AraC family transcriptional regulator); ATO67_19820 (AraC family transcriptional regulator); ATO67_21745 (Aldehyde dehydrogenase) -> Helix_turn_helix, arabinose operon control protein, and Cupin domain
ATO67_01085 (HTH araC/xylS-type domain-containing protein); ATO67_01175 (Cupin); ATO67_04395 (AraC family transcriptional regulator); ATO67_04400 (Cupin); ATO67_05345 (Uncharacterized protein); ATO67_07935 (AraC family transcriptional regulator); ATO67_08235 (AraC family transcriptional regulator); ATO67_08240 (Fosmidomycin resistance protein); ATO67_08475 (AraC family transcriptional regulator); ATO67_10030 (Acetyltransferase); ATO67_16740 (Thiamine biosynthesis protein ThiJ); ATO67_16745 (Acetyltransferase); ftrA (Transcriptional regulator); ATO67_17185 (Transcriptional regulator); ATO67_17705 (Transcriptional regulator); ATO67_19130 (AraC family transcriptional regulator); ATO67_19285 (Uncharacterized protein); ATO67_19290 (AraC family transcriptional regulator); ATO67_19815 (AraC family transcriptional regulator); ATO67_19820 (AraC family transcriptional regulator); ATO67_21745 (Aldehyde dehydrogenase) -> Helix_turn_helix, arabinose operon control protein, and Cupin domain
ATO67_01085 (HTH araC/xylS-type domain-containing protein); ATO67_04395 (AraC family transcriptional regulator); ATO67_04400 (Cupin); ATO67_07935 (AraC family transcriptional regulator); ATO67_08475 (AraC family transcriptional regulator); ftrA (Transcriptional regulator); ATO67_17185 (Transcriptional regulator); ATO67_17705 (Transcriptional regulator); ATO67_19285 (Uncharacterized protein); ATO67_19290 (AraC family transcriptional regulator); ATO67_19815 (AraC family transcriptional regulator); ATO67_19820 (AraC family transcriptional regulator) -> Helix_turn_helix, arabinose operon control protein
ATO67_01085 (HTH araC/xylS-type domain-containing protein); ATO67_07935 (AraC family transcriptional regulator); ATO67_08475 (AraC family transcriptional regulator); ATO67_17185 (Transcriptional regulator); ATO67_17705 (Transcriptional regulator); ATO67_19815 (AraC family transcriptional regulator); ATO67_19820 (AraC family transcriptional regulator) -> Transcription regulator HTH, AraC- type, and Helix_turn_helix, arabinose operon control protein
ATO67_00710 (6-phosphogluconate dehydrogenase, decarboxylating); eno (Enolase); tpiA (Triosephosphate isomerase); rpiA (Ribose-5-phosphate isomerase A); ATO67_01855 (Ribulose-phosphate 3-epimerase); ATO67_02730 (Galactose 1-dehydrogenase); glmM (Phosphoglucosamine mutase); ATO67_03330 (Glycosyl transferase family 1); ATO67_03335 (Glycosyl transferase family 1); prs (Ribose-phosphate pyrophosphokinase); ATO67_04910 (Mannose-6-phosphate isomerase); pfp (Pyrophosphate--fructose 6-phosphate 1-phosphotransferase); ATO67_06575 (Aldose 1-epimerase); zwf (Glucose-6-phosphate 1-dehydrogenase); ATO67_08650 (Glucose dehydrogenase); ATO67_10570 (Fructose-1,6-bisphosphate aldolase); ATO67_10915 (3-oxoacyl-ACP reductase); ATO67_10920 (2-dehydro-3-deoxygalactonokinase); ATO67_10925 (2-dehydro-3-deoxy-6-phosphogalactonate aldolase); ATO67_10930 (Gluconolaconase); zwf-2 (Glucose-6-phosphate 1-dehydrogenase); pgl (6-phosphogluconolactonase); edd (Phosphogluconate dehydratase); pgi (Glucose-6-phosphate isomerase); ATO67_12125 (Carbohydrate kinase); ATO67_12780 (Gluconokinase); glk (Glucokinase); gpmA (2,3-bisphosphoglycerate-dependent phosphoglycerate mutase); ATO67_14815 (Transketolase); gapA (Glyceraldehyde-3-phosphate dehydrogenase); pgk (Phosphoglycerate kinase); ATO67_14845 (Fructose-bisphosphate aldolase); ATO67_15030 (Pyruvate kinase); ATO67_15375 (Keto-deoxy-phosphogluconate aldolase); tal (Transaldolase); ATO67_15765 (UDP-glucose 4-epimerase); ATO67_15855 (Glucose dehydrogenase); ATO67_16120 (Phosphoglycerate mutase); glmU (Glucosamine-1-phosphate N-acetyltransferase); glmS (Glutamine--fructose-6-phosphate aminotransferase [isomerizing]); ATO67_18425 (Uncharacterized protein); ATO67_20915 (SGL domain-containing protein) -> Mixed, incl. Pentose phosphate pathway, and Glycolysis
ATO67_00710 (6-phosphogluconate dehydrogenase, decarboxylating); eno (Enolase); tpiA (Triosephosphate isomerase); rpiA (Ribose-5-phosphate isomerase A); ATO67_01855 (Ribulose-phosphate 3-epimerase); glmM (Phosphoglucosamine mutase); prs (Ribose-phosphate pyrophosphokinase); ATO67_04910 (Mannose-6-phosphate isomerase); pfp (Pyrophosphate--fructose 6-phosphate 1-phosphotransferase); zwf (Glucose-6-phosphate 1-dehydrogenase); ATO67_10570 (Fructose-1,6-bisphosphate aldolase); zwf-2 (Glucose-6-phosphate 1-dehydrogenase); pgl (6-phosphogluconolactonase); edd (Phosphogluconate dehydratase); pgi (Glucose-6-phosphate isomerase); ATO67_12125 (Carbohydrate kinase); ATO67_12780 (Gluconokinase); glk (Glucokinase); gpmA (2,3-bisphosphoglycerate-dependent phosphoglycerate mutase); ATO67_14815 (Transketolase); gapA (Glyceraldehyde-3-phosphate dehydrogenase); pgk (Phosphoglycerate kinase); ATO67_14845 (Fructose-bisphosphate aldolase); ATO67_15030 (Pyruvate kinase); ATO67_15375 (Keto-deoxy-phosphogluconate aldolase); tal (Transaldolase); ATO67_16120 (Phosphoglycerate mutase); glmU (Glucosamine-1-phosphate N-acetyltransferase); glmS (Glutamine--fructose-6-phosphate aminotransferase [isomerizing]); ATO67_18425 (Uncharacterized protein) -> Pentose phosphate pathway, and Glycolysis
ATO67_04395 (AraC family transcriptional regulator); ATO67_04400 (Cupin); ftrA (Transcriptional regulator); ATO67_19285 (Uncharacterized protein); ATO67_19290 (AraC family transcriptional regulator) -> Transcription regulator HTH-like, and DJ-1/PfpI
ATO67_08235 (AraC family transcriptional regulator); ATO67_08240 (Fosmidomycin resistance protein); ATO67_10030 (Acetyltransferase); ATO67_19130 (AraC family transcriptional regulator); ATO67_21745 (Aldehyde dehydrogenase) -> Transcription regulator HTH, AraC- type, and Cupin domain
ATO67_00710 (6-phosphogluconate dehydrogenase, decarboxylating); eno (Enolase); tpiA (Triosephosphate isomerase); rpiA (Ribose-5-phosphate isomerase A); ATO67_01855 (Ribulose-phosphate 3-epimerase); prs (Ribose-phosphate pyrophosphokinase); pfp (Pyrophosphate--fructose 6-phosphate 1-phosphotransferase); zwf (Glucose-6-phosphate 1-dehydrogenase); ATO67_10570 (Fructose-1,6-bisphosphate aldolase); zwf-2 (Glucose-6-phosphate 1-dehydrogenase); pgl (6-phosphogluconolactonase); edd (Phosphogluconate dehydratase); pgi (Glucose-6-phosphate isomerase); ATO67_12780 (Gluconokinase); glk (Glucokinase); gpmA (2,3-bisphosphoglycerate-dependent phosphoglycerate mutase); ATO67_14815 (Transketolase); gapA (Glyceraldehyde-3-phosphate dehydrogenase); pgk (Phosphoglycerate kinase); ATO67_14845 (Fructose-bisphosphate aldolase); ATO67_15030 (Pyruvate kinase); ATO67_15375 (Keto-deoxy-phosphogluconate aldolase); tal (Transaldolase); ATO67_16120 (Phosphoglycerate mutase) -> Pentose phosphate pathway, and Glycolysis
ATO67_12340 (Oxidoreductase); ATO67_12345 (Hydrolase); ATO67_12350 (AraC family transcriptional regulator); ATO67_12355 (Alcohol dehydrogenase); ATO67_12360 (GNAT family acetyltransferase) -> Mixed, incl. Isochorismatase-like, and DJ-1/PfpI
eno (Enolase); tpiA (Triosephosphate isomerase); rpiA (Ribose-5-phosphate isomerase A); ATO67_01855 (Ribulose-phosphate 3-epimerase); prs (Ribose-phosphate pyrophosphokinase); pfp (Pyrophosphate--fructose 6-phosphate 1-phosphotransferase); ATO67_10570 (Fructose-1,6-bisphosphate aldolase); pgi (Glucose-6-phosphate isomerase); gpmA (2,3-bisphosphoglycerate-dependent phosphoglycerate mutase); ATO67_14815 (Transketolase); gapA (Glyceraldehyde-3-phosphate dehydrogenase); pgk (Phosphoglycerate kinase); ATO67_14845 (Fructose-bisphosphate aldolase); ATO67_15030 (Pyruvate kinase); tal (Transaldolase); ATO67_16120 (Phosphoglycerate mutase) -> Glycolytic process, and NADPH regeneration
ATO67_00725 (L-glyceraldehyde 3-phosphate reductase); ATO67_00730 (Uncharacterized protein); ATO67_01445 (Inositol monophosphatase); ATO67_01450 (Inositol monophosphatase); ttcA (tRNA-cytidine(32) 2-sulfurtransferase); glsA (Glutaminase); ATO67_01465 (Peptidoglycan-binding protein); ATO67_02840 (Aldo/keto reductase); cysQ (3'(2'),5'-bisphosphate nucleotidase CysQ); ATO67_04805 (LysR family transcriptional regulator); ATO67_04810 (Oxidoreductase); ATO67_05440 (Aldo/keto reductase); ATO67_08450 (Oxidoreductase); ATO67_10985 (3'(2'),5'-bisphosphate nucleotidase CysQ); ATO67_12370 (Aldo/keto reductase); ATO67_14165 (AraC family transcriptional regulator); ATO67_14170 (NADPH:quinone oxidoreductase); ATO67_14895 (Inositol-1-monophosphatase); ATO67_15120 (Inositol monophosphatase); ATO67_16655 (2,5-didehydrogluconate reductase); ATO67_20520 (Aldo/keto reductase); ATO67_20525 (Oxidoreductase); ATO67_20530 (LysR family transcriptional regulator); ATO67_20535 (Uncharacterized protein); ATO67_21040 (Aldo/keto reductase); ATO67_21910 (Aldo/keto reductase) -> Aldo/keto reductase family, and Inositol monophosphatase-like
ATO67_00725 (L-glyceraldehyde 3-phosphate reductase); ATO67_00730 (Uncharacterized protein); ATO67_02840 (Aldo/keto reductase); ATO67_04805 (LysR family transcriptional regulator); ATO67_04810 (Oxidoreductase); ATO67_05440 (Aldo/keto reductase); ATO67_08450 (Oxidoreductase); ATO67_12370 (Aldo/keto reductase); ATO67_14165 (AraC family transcriptional regulator); ATO67_14170 (NADPH:quinone oxidoreductase); ATO67_16655 (2,5-didehydrogluconate reductase); ATO67_20520 (Aldo/keto reductase); ATO67_20525 (Oxidoreductase); ATO67_20530 (LysR family transcriptional regulator); ATO67_20535 (Uncharacterized protein); ATO67_21040 (Aldo/keto reductase); ATO67_21910 (Aldo/keto reductase) -> Aldo/keto reductase family, and Response to nitrogen compound
ATO67_02840 (Aldo/keto reductase); ATO67_04805 (LysR family transcriptional regulator); ATO67_04810 (Oxidoreductase); ATO67_05440 (Aldo/keto reductase); ATO67_08450 (Oxidoreductase); ATO67_12370 (Aldo/keto reductase); ATO67_14165 (AraC family transcriptional regulator); ATO67_14170 (NADPH:quinone oxidoreductase); ATO67_16655 (2,5-didehydrogluconate reductase); ATO67_21040 (Aldo/keto reductase); ATO67_21910 (Aldo/keto reductase) -> Aldo/keto reductase family, and Transcription regulator HTH, AraC, N-terminal
ATO67_02840 (Aldo/keto reductase); ATO67_05440 (Aldo/keto reductase); ATO67_08450 (Oxidoreductase); ATO67_16655 (2,5-didehydrogluconate reductase); ATO67_21040 (Aldo/keto reductase); ATO67_21910 (Aldo/keto reductase) -> Aldo/keto reductase family
eno (Enolase); tpiA (Triosephosphate isomerase); pfp (Pyrophosphate--fructose 6-phosphate 1-phosphotransferase); ATO67_10570 (Fructose-1,6-bisphosphate aldolase); pgi (Glucose-6-phosphate isomerase); gpmA (2,3-bisphosphoglycerate-dependent phosphoglycerate mutase); ATO67_14815 (Transketolase); gapA (Glyceraldehyde-3-phosphate dehydrogenase); pgk (Phosphoglycerate kinase); ATO67_15030 (Pyruvate kinase); tal (Transaldolase) -> Glycolysis, and Transketolase or transaldolase activity
ATO67_01445 (Inositol monophosphatase); ATO67_01450 (Inositol monophosphatase); cysQ (3'(2'),5'-bisphosphate nucleotidase CysQ); ATO67_10985 (3'(2'),5'-bisphosphate nucleotidase CysQ); ATO67_14895 (Inositol-1-monophosphatase); ATO67_15120 (Inositol monophosphatase) -> Inositol monophosphatase-like
eno (Enolase); tpiA (Triosephosphate isomerase); ATO67_10570 (Fructose-1,6-bisphosphate aldolase); gapA (Glyceraldehyde-3-phosphate dehydrogenase); pgk (Phosphoglycerate kinase) -> Glycolysis
ATO67_05940 (TetR family transcriptional regulator); ATO67_08480 (Transcriptional regulator); ATO67_10065 (Uncharacterized protein); ATO67_10075 (TetR family transcriptional regulator); ATO67_13635 (Uncharacterized protein); ATO67_13640 (Cupin); ATO67_13645 (NmrA family transcriptional regulator); ATO67_13650 (Alkyl hydroperoxide reductase AhpD); ATO67_13765 (HTH tetR-type domain-containing protein); ATO67_13770 (Lactamase_B domain-containing protein); ATO67_13775 (Uncharacterized protein); ATO67_13780 (Uncharacterized protein); ATO67_13790 (NADPH:quinone oxidoreductase); ATO67_13795 (Ester cyclase); ATO67_13800 (LysR family transcriptional regulator); ATO67_13805 (Uncharacterized protein); ATO67_13895 (MBL fold metallo-hydrolase); ATO67_13900 (LysR family transcriptional regulator); dadA-2 (D-amino acid dehydrogenase); ATO67_13910 (Peptidase); ATO67_13925 (Reactive intermediate/imine deaminase); ATO67_14135 (Alpha/beta hydrolase); ATO67_14140 (MBL fold metallo-hydrolase); ATO67_14145 (LysR family transcriptional regulator); ATO67_14760 (Hydrolase); ATO67_14765 (MBL fold metallo-hydrolase); ATO67_14770 (Pyridoxamine 5-phosphate oxidase); ATO67_14775 (Uncharacterized protein); ATO67_15450 (TetR family transcriptional regulator); ATO67_19730 (Transcriptional regulator); ATO67_19735 (AraC family transcriptional regulator); ATO67_19740 (Oxidored_FMN domain-containing protein); ATO67_19900 (LysR family transcriptional regulator); ATO67_19905 (Polyketide cyclase); ATO67_19910 (Short-chain dehydrogenase); ATO67_19915 (MarR family transcriptional regulator); ATO67_19920 (Hydrolase); ATO67_20085 (Transcriptional regulator); ATO67_20090 (AraC family transcriptional regulator); ATO67_20095 (Alkene reductase); ATO67_20100 (Short-chain dehydrogenase); ATO67_20105 (Alpha/beta hydrolase); ATO67_20110 (NADPH:quinone oxidoreductase); ATO67_20245 (AraC family transcriptional regulator); ATO67_20495 (Uncharacterized protein); ATO67_20500 (Short-chain dehydrogenase); ATO67_20505 (MarR family transcriptional regulator); ATO67_20510 (Uncharacterized protein); ATO67_20515 (Uncharacterized protein); ATO67_21865 (Uncharacterized protein); ATO67_21870 (MBL fold metallo-hydrolase); ATO67_21875 (LysR family transcriptional regulator) -> Mixed, incl. Choline metabolic process, and Methylglyoxal catabolic process to lactate
ATO67_13635 (Uncharacterized protein); ATO67_13640 (Cupin); ATO67_13645 (NmrA family transcriptional regulator); ATO67_13650 (Alkyl hydroperoxide reductase AhpD); ATO67_13790 (NADPH:quinone oxidoreductase); ATO67_13795 (Ester cyclase); ATO67_13800 (LysR family transcriptional regulator); ATO67_13805 (Uncharacterized protein); ATO67_14135 (Alpha/beta hydrolase); ATO67_14140 (MBL fold metallo-hydrolase); ATO67_14145 (LysR family transcriptional regulator); ATO67_14760 (Hydrolase); ATO67_14765 (MBL fold metallo-hydrolase); ATO67_14770 (Pyridoxamine 5-phosphate oxidase); ATO67_14775 (Uncharacterized protein); ATO67_19730 (Transcriptional regulator); ATO67_19735 (AraC family transcriptional regulator); ATO67_19740 (Oxidored_FMN domain-containing protein); ATO67_19900 (LysR family transcriptional regulator); ATO67_19905 (Polyketide cyclase); ATO67_19910 (Short-chain dehydrogenase); ATO67_19915 (MarR family transcriptional regulator); ATO67_19920 (Hydrolase); ATO67_20085 (Transcriptional regulator); ATO67_20090 (AraC family transcriptional regulator); ATO67_20095 (Alkene reductase); ATO67_20100 (Short-chain dehydrogenase); ATO67_20105 (Alpha/beta hydrolase); ATO67_20110 (NADPH:quinone oxidoreductase); ATO67_20495 (Uncharacterized protein); ATO67_20500 (Short-chain dehydrogenase); ATO67_20505 (MarR family transcriptional regulator); ATO67_20510 (Uncharacterized protein); ATO67_20515 (Uncharacterized protein) -> Mixed, incl. NTF2-like domain superfamily, and Alpha/beta hydrolase fold-1
ATO67_13635 (Uncharacterized protein); ATO67_13640 (Cupin); ATO67_13645 (NmrA family transcriptional regulator); ATO67_13650 (Alkyl hydroperoxide reductase AhpD); ATO67_13790 (NADPH:quinone oxidoreductase); ATO67_13795 (Ester cyclase); ATO67_13800 (LysR family transcriptional regulator); ATO67_13805 (Uncharacterized protein); ATO67_14135 (Alpha/beta hydrolase); ATO67_14140 (MBL fold metallo-hydrolase); ATO67_14145 (LysR family transcriptional regulator); ATO67_14760 (Hydrolase); ATO67_14765 (MBL fold metallo-hydrolase); ATO67_14770 (Pyridoxamine 5-phosphate oxidase); ATO67_14775 (Uncharacterized protein); ATO67_19730 (Transcriptional regulator); ATO67_19735 (AraC family transcriptional regulator); ATO67_19740 (Oxidored_FMN domain-containing protein); ATO67_19900 (LysR family transcriptional regulator); ATO67_19905 (Polyketide cyclase); ATO67_19910 (Short-chain dehydrogenase); ATO67_19915 (MarR family transcriptional regulator); ATO67_19920 (Hydrolase); ATO67_20085 (Transcriptional regulator); ATO67_20090 (AraC family transcriptional regulator); ATO67_20095 (Alkene reductase); ATO67_20100 (Short-chain dehydrogenase); ATO67_20105 (Alpha/beta hydrolase); ATO67_20110 (NADPH:quinone oxidoreductase) -> Mixed, incl. NTF2-like domain superfamily, and Alpha/beta hydrolase fold-1
ATO67_19730 (Transcriptional regulator); ATO67_19735 (AraC family transcriptional regulator); ATO67_19740 (Oxidored_FMN domain-containing protein); ATO67_19900 (LysR family transcriptional regulator); ATO67_19905 (Polyketide cyclase); ATO67_19910 (Short-chain dehydrogenase); ATO67_19915 (MarR family transcriptional regulator); ATO67_19920 (Hydrolase); ATO67_20085 (Transcriptional regulator); ATO67_20090 (AraC family transcriptional regulator); ATO67_20095 (Alkene reductase); ATO67_20100 (Short-chain dehydrogenase); ATO67_20105 (Alpha/beta hydrolase); ATO67_20110 (NADPH:quinone oxidoreductase) -> Mixed, incl. Steroid metabolic process, and Oxidoreductase Oye-like
ATO67_20085 (Transcriptional regulator); ATO67_20090 (AraC family transcriptional regulator); ATO67_20095 (Alkene reductase); ATO67_20100 (Short-chain dehydrogenase); ATO67_20105 (Alpha/beta hydrolase); ATO67_20110 (NADPH:quinone oxidoreductase) -> Mixed, incl. Steroid metabolic process, and Oxidoreductase Oye-like
ATO67_19900 (LysR family transcriptional regulator); ATO67_19905 (Polyketide cyclase); ATO67_19910 (Short-chain dehydrogenase); ATO67_19915 (MarR family transcriptional regulator); ATO67_19920 (Hydrolase) -> Mixed, incl. Serine hydrolase, and Antibiotic biosynthetic process
ATO67_13635 (Uncharacterized protein); ATO67_13640 (Cupin); ATO67_13645 (NmrA family transcriptional regulator); ATO67_13650 (Alkyl hydroperoxide reductase AhpD); ATO67_14135 (Alpha/beta hydrolase); ATO67_14140 (MBL fold metallo-hydrolase); ATO67_14145 (LysR family transcriptional regulator) -> Mixed, incl. Alkylhydroperoxidase AhpD core, and Mechanosensitive ion channel MscS, archaea/bacteria type
ATO67_20495 (Uncharacterized protein); ATO67_20500 (Short-chain dehydrogenase); ATO67_20505 (MarR family transcriptional regulator); ATO67_20510 (Uncharacterized protein); ATO67_20515 (Uncharacterized protein) -> Mixed, incl. Carbonyl reductase [NADPH] 1-like, and Helix_turn_helix multiple antibiotic resistance protein
ATO67_05940 (TetR family transcriptional regulator); ATO67_08480 (Transcriptional regulator); ATO67_10065 (Uncharacterized protein); ATO67_10075 (TetR family transcriptional regulator); ATO67_13765 (HTH tetR-type domain-containing protein); ATO67_13770 (Lactamase_B domain-containing protein); ATO67_13775 (Uncharacterized protein); ATO67_13780 (Uncharacterized protein); ATO67_13895 (MBL fold metallo-hydrolase); ATO67_13900 (LysR family transcriptional regulator); dadA-2 (D-amino acid dehydrogenase); ATO67_13910 (Peptidase); ATO67_13925 (Reactive intermediate/imine deaminase); ATO67_15450 (TetR family transcriptional regulator); ATO67_20245 (AraC family transcriptional regulator); ATO67_21865 (Uncharacterized protein); ATO67_21870 (MBL fold metallo-hydrolase); ATO67_21875 (LysR family transcriptional regulator) -> Mixed, incl. Methylglyoxal catabolic process to lactate, and AefR-like transcriptional repressor, C-terminal domain
ATO67_13765 (HTH tetR-type domain-containing protein); ATO67_13770 (Lactamase_B domain-containing protein); ATO67_13775 (Uncharacterized protein); ATO67_13780 (Uncharacterized protein); ATO67_15450 (TetR family transcriptional regulator) -> AefR-like transcriptional repressor, C-terminal domain, and Creatinine amidohydrolase
